A KEGG organism pathway
Organism: Agathobacter rectalis ATCC 33656 (Prokaryotes > Bacteria > Clostridia > Agathobacter)
The steps and any description are KEGG's general ones. This genome's genes are matched to them by orthology.

Reactions
- Acetyl-CoA => Acetoacetyl-CoA. 2 Acetyl-CoA <=> CoA + Acetoacetyl-CoA (R00238, EC 2.3.1.9). Catalysed by acetyl-CoA C-acetyltransferase: EUBREC_0733.
- 2-Phosphoglycolate => Glycolate. 2-Phosphoglycolate + H2O <=> Glycolate + Orthophosphate (R01334, EC 3.1.3.18). Catalysed by phosphoglycolate phosphatase: EUBREC_2276, EUBREC_1128, EUBREC_0355.
- Glycine => L-Serine. 5,10-Methylenetetrahydrofolate + Glycine + H2O <=> Tetrahydrofolate + L-Serine (R00945, EC 2.1.2.1). Catalysed by glycine hydroxymethyltransferase: EUBREC_1119.
- Acetyl-CoA + Oxaloacetate <=> Citrate. Citrate + CoA <=> Acetyl-CoA + H2O + Oxaloacetate (R00351, EC 2.3.3.1, 2.3.3.5). Catalysed by citrate synthase: EUBREC_1175, EUBREC_3489.
- Citrate <=> cis-Aconitate. Citrate <=> cis-Aconitate + H2O (R01325, EC 4.2.1.3). Catalysed by aconitate hydratase: EUBREC_0024.
- cis-Aconitate <=> Isocitrate. Isocitrate <=> cis-Aconitate + H2O (R01900, EC 4.2.1.3). Catalysed by aconitate hydratase: EUBREC_0024.
- L-Glutamate => L-Glutamine. ATP + L-Glutamate + Ammonia <=> ADP + Orthophosphate + L-Glutamine (R00253, EC 6.3.1.2). Catalysed by glutamine synthetase: EUBREC_0701, EUBREC_2543.
- D-Glycerate => 2-Phospho-D-glycerate. D-Glycerate + ATP <=> 2-Phospho-D-glycerate + ADP (R08572, EC 2.7.1.165). Catalysed by glycerate 2-kinase: EUBREC_0522.
- (R,R)-Tartaric acid <=> Oxaloacetate. (R,R)-Tartaric acid <=> Oxaloacetate + H2O (R00339, EC 4.2.1.32). Catalysed by L(+)-tartrate dehydratase alpha subunit: EUBREC_3081; L(+)-tartrate dehydratase beta subunit: EUBREC_3080.
- Ethylene glycol <=> Glycolaldehyde. Ethylene glycol + NAD+ <=> Glycolaldehyde + NADH + H+ (R01781, EC 1.1.1.77). Catalysed by lactaldehyde reductase: EUBREC_1091.

The pathway described above: Glyoxylate and dicarboxylate metabolism - Agathobacter rectalis ATCC 33656
KEGG pathway ere00630
Class: Metabolism > Carbohydrate metabolism
